One subsystem of AGORA2 Rubeoparvulum massiliense DSM 100479, a genome-scale metabolic model of Rubeoparvulum massiliense DSM 100479, version 2.01: 17 reactions and 3 genes.

1. Aminodeoxyfutalosine synthase
   3-[(1-Carboxyvinyl)oxy]benzoate + S-Adenosyl-L-methionine + H2O => 6-Amino-6-deoxyfutalosine + Bicarbonate + L-methionine  (cytosol)
   Genes: BN1691_RS05545 or BN1691_RS05550

2. Chorismate pyruvate lyase, EC 4.1.3.40
   chorismate => 4-hydroxybenzoate + Pyruvate  (cytosol)

3. Hydroxybenzoate octaprenyltransferase, EC 2.5.1.39
   4-hydroxybenzoate + all-trans-Octaprenyl diphosphate => 3-Octaprenyl-4-hydroxybenzoate + Diphosphate  (cytosol)

4. Octaprenyl-hydroxybenzoate decarboxylase, EC 4.1.1.-
   3-Octaprenyl-4-hydroxybenzoate + H+ => 2-Octaprenylphenol + CO2  (cytosol)

5. 2-Octaprenylphenol hydroxylase (anaerobic)
   2-Octaprenylphenol + 2 ATP + 3 H2O + NAD+ => 2-Octaprenyl-6-hydroxyphenol + 2 ADP + 3 H+ + NADH + 2 phosphate  (cytosol)

6. 2-octaprenyl-6-hydroxyphenol methylase, EC 2.1.1.222, 2.1.1.64
   2-Octaprenyl-6-hydroxyphenol + S-Adenosyl-L-methionine => 2-Octaprenyl-6-methoxyphenol + S-Adenosyl-L-homocysteine + H+  (cytosol)

7. 2-octaprenyl-6-methoxyphenol hydroxylase (anaerobic), EC 1.14.13.-
   2-Octaprenyl-6-methoxyphenol + 2 ATP + 3 H2O + NAD+ => 2-Octaprenyl-6-methoxy-1,4-benzoquinol + 2 ADP + 3 H+ + NADH + 2 phosphate  (cytosol)

8. 2-Octaprenyl-6-methoxy-benzoquinol methylase, EC 2.1.1.201
   2-Octaprenyl-6-methoxy-1,4-benzoquinol + S-Adenosyl-L-methionine => 2-Octaprenyl-3-methyl-6-methoxy- 1,4-benzoquinol + S-Adenosyl-L-homocysteine + H+  (cytosol)

9. 2-Octaprenyl-3-methyl-6-methoxy-1,4-benzoquinol hydroxylase (anaerobic), EC 1.14.13.-
   2-Octaprenyl-3-methyl-6-methoxy- 1,4-benzoquinol + 2 ATP + 3 H2O + NAD+ => 2-Octaprenyl-3-methyl-5-hydroxy-6-methoxy-1,4-benzoquinol + 2 ADP + 3 H+ + NADH + 2 phosphate  (cytosol)

10. 3-Dimethylubiquinonol 3-methyltransferase, EC 2.1.1.64
   2-Octaprenyl-3-methyl-5-hydroxy-6-methoxy-1,4-benzoquinol + S-Adenosyl-L-methionine => S-Adenosyl-L-homocysteine + H+ + Ubiquinol-8  (cytosol)

11. 2 succinyl 6 hydroxy 2 4 cyclohexadiene 1 carboxylate synthase, EC 4.2.99.20, 2.2.1.9
   2-Oxoglutarate + H+ + Isochorismate <=> 2-Succinyl-6-hydroxy-2,4-cyclohexadiene-1-carboxylate + CO2 + Pyruvate  (cytosol)

12. O-succinylbenzoate-CoA synthase, EC 4.2.1.-
   2-Succinyl-6-hydroxy-2,4-cyclohexadiene-1-carboxylate => H2O + o-Succinylbenzoate  (cytosol)

13. o-succinylbenzoate-CoA ligase, EC 6.2.1.26
   ATP + CoA + o-Succinylbenzoate => AMP + Diphosphate + O-Succinylbenzoyl-CoA  (cytosol)

14. naphthoate synthase, EC 4.1.3.36
   O-Succinylbenzoyl-CoA => CoA + 1,4-Dihydroxy-2-naphthoate  (cytosol)

15. 1,4-dihydroxy-2-naphthoate octaprenyltransferase, EC 2.5.1.74
   1,4-Dihydroxy-2-naphthoate + H+ + all-trans-Octaprenyl diphosphate => 2-Demethylmenaquinol 8 + CO2 + Diphosphate  (cytosol)

16. S-adenosylmethione:2-demthylmenaquinole methyltransferase (menaquinone 8), EC 2.1.1.163
   2-Demethylmenaquinol 8 + S-Adenosyl-L-methionine => S-Adenosyl-L-homocysteine + H+ + Menaquinol 8  (cytosol)
   Genes: BN1691_RS11335

17. isochorismate synthase, EC 5.4.99.6
   chorismate <=> Isochorismate  (cytosol)

Genes: BN1691_RS05545, BN1691_RS05550, BN1691_RS11335

Subsystem: Ubiquinone and other terpenoid-quinone biosynthesis